One subsystem of Hypericibacter-adhaerens (paromita98/RECONSTRUCTION-OF-GENOME-SCALE-METABOLIC-MODEL), a genome-scale metabolic model of Hypericibacter adhaerens: 9 reactions and 6 genes.

1. 4-Hydroxybenzoate:CoA ligase (AMP-forming), EC 6.2.1.27
   ATP + CoA + 4-Hydroxybenzoate → PPi + AMP + 4-Hydroxybenzoyl-CoA  (cytosol)
   KEGG R01300; MetaNetX MNXR96224

2. 4-Coumarate:CoA ligase (AMP-forming), EC 6.2.1.12
   ATP + CoA + 4-Coumarate → PPi + H+ + AMP + 4-Coumaroyl-CoA  (cytosol)
   Genes: NZ_CP042582_1_5336365_5334329
   KEGG R01616; MetaNetX MNXR94998

3. Caffeate:CoA ligase (AMP-forming), EC 6.2.1.12
   ATP + CoA + Caffeate → PPi + H+ + AMP + Caffeoyl-CoA  (cytosol)
   Genes: NZ_CP042582_1_5336365_5334329
   KEGG R01943; MetaNetX MNXR96446

4. Ferulate:CoA ligase (AMP-forming), EC 6.2.1.34
   ATP + CoA + Ferulate → PPi + H+ + AMP + Feruloyl-CoA  (cytosol)
   Genes: NZ_CP042582_1_1697096_1695576 or NZ_CP042582_1_2028288_2026864 or NZ_CP042582_1_4995537_4996955 or NZ_CP042582_1_5336365_5334329 or NZ_CP042582_1_5761591_5760182
   KEGG R02194; MetaNetX MNXR99582

5. Sinapate:CoA ligase (AMP-forming), EC 6.2.1.12
   ATP + CoA + Sinapate → PPi + H+ + AMP + Sinapoyl-CoA  (cytosol)
   Genes: NZ_CP042582_1_5336365_5334329
   KEGG R02221; MetaNetX MNXR107386

6. trans-Cinnamate:CoA ligase (AMP-forming), EC 6.2.1.12
   ATP + CoA + (E)-Cinnamate → PPi + H+ + AMP + Cinnamoyl-CoA  (cytosol)
   Genes: NZ_CP042582_1_5336365_5334329
   KEGG R02255; MetaNetX MNXR107411

7. vanillin:NAD oxidoreductase, EC 1.2.1.67
   H2O + NAD + Vanillin → 2 H+ + NADH + Vanillate  (cytosol)
   Genes: NZ_CP042582_1_721855_720698
   KEGG R05699; MetaNetX MNXR105208

8. 4-coumarate:CoA ligase (AMP-forming), EC 6.2.1.12
   ATP + CoA + 5-Hydroxyferulate → PPi + AMP + 5-Hydroxyferuloyl-CoA  (cytosol)
   Genes: NZ_CP042582_1_5336365_5334329
   KEGG R06583; MetaNetX MNXR110369

9. Vanillin: NAD oxidoreductase (34dhbald), EC 1.2.1.67
   H2O + NAD + Protocatechualdehyde ⇌ H+ + NADH + Protocatechuate  (cytosol)
   Genes: NZ_CP042582_1_721855_720698

Subsystem: 4-coumarate degradation (anaerobic)